# Inositol phosphate metabolism - Halomonas chromatireducens
KEGG pathway hco00562
Organism: Halomonas chromatireducens (Prokaryotes > Bacteria > other Gammaproteobacteria > Halomonas)
Derived from the reference map by orthology, which does not show that the pathway is active here.
Class: Metabolism > Carbohydrate metabolism

[Reactions]
  1D-myo-Inositol 3-phosphate => myo-Inositol. 1D-myo-Inositol 3-phosphate + H2O <=> myo-Inositol + Orthophosphate (R01187, EC 3.1.3.25). Catalysed by myo-inositol-1(or 4)-monophosphatase: suhB_1 (LOKO_00244), suhB_2 (LOKO_00449).
  Inositol 1-phosphate => myo-Inositol. Inositol 1-phosphate + H2O <=> myo-Inositol + Orthophosphate (R01185, EC 3.1.3.25). Catalysed by myo-inositol-1(or 4)-monophosphatase: suhB_1, suhB_2.
  3-Oxopropanoate => Acetyl-CoA. 3-Oxopropanoate + CoA + NAD+ <=> Acetyl-CoA + CO2 + NADH + H+ (R00705, EC 1.2.1.18, 1.2.1.27). Catalysed by malonate-semialdehyde dehydrogenase (acetylating) / methylmalonate-semialdehyde dehydrogenase: mmsA_1 (LOKO_01947), mmsA_2 (LOKO_03713).
  3-Oxopropanoate => Acetyl-CoA. 3-Oxopropanoate + CoA + NADP+ <=> Acetyl-CoA + CO2 + NADPH + H+ (R00706, EC 1.2.1.18). Catalysed by malonate-semialdehyde dehydrogenase (acetylating) / methylmalonate-semialdehyde dehydrogenase: mmsA_1, mmsA_2.
  Glycerone phosphate => D-Glyceraldehyde 3-phosphate. D-Glyceraldehyde 3-phosphate <=> Glycerone phosphate (R01015, EC 5.3.1.1). Catalysed by triosephosphate isomerase (TIM): tpiA (LOKO_03424).
  myo-Inositol 4-phosphate => myo-Inositol. myo-Inositol 4-phosphate + H2O <=> myo-Inositol + Orthophosphate (R01186, EC 3.1.3.25). Catalysed by myo-inositol-1(or 4)-monophosphatase: suhB_1, suhB_2.
